EMBL GEMs Desulfotomaculum hydrothermale Lam5 DSM 18033: Citric Acid Cycle
Organism: Desulfotomaculum hydrothermale Lam5 DSM 18033
5 reactions and 12 genes.
The model file names no subsystems; reactions are grouped by the subsystem or pathway that their identifiers have in BiGG, VMH, KEGG or MetaCyc, so a group may be only a fragment of its pathway.

reaction | equation | compartment | EC | gene rule | PMID
ACONT: Aconitase | Citrate <-> Isocitrate | cytosol | 4.2.1.3 | WP_008413181.1 and WP_008413182.1 | -
FUM: Fumarase | Fumarate + H2O <-> L-Malate | cytosol | 4.2.1.2 | WP_008409770.1 and WP_008409771.1 | -
MDH: Malate dehydrogenase | L-Malate + NAD+ <-> H+ + NADH + Oxaloacetate | cytosol | 1.1.1.37 | WP_008409776.1 or WP_008410700.1 or WP_048817923.1 | -
SUCD1: Succinate dehydrogenase | FADH2 + Fumarate -> FAD + Succinate | cytosol | 1.3.5.1 | WP_008409773.1 and WP_008409774.1 and WP_008409775.1 | -
SUCOAS: Succinyl-CoA synthetase (ADP-forming) | ATP + CoA + Succinate <-> ADP + Phosphate + Succinyl-CoA | cytosol | 6.2.1.5 | WP_008409886.1 and WP_008409889.1 | -

Genes: WP_008413181.1, WP_008413182.1, WP_008409770.1, WP_008409771.1, WP_008409776.1, WP_008410700.1, WP_048817923.1, WP_008409773.1, WP_008409774.1, WP_008409775.1, WP_008409886.1, WP_008409889.1